Organism: Desulfoscipio gibsoniae DSM 7213. Proteins placed by automatic annotation (unreviewed entries).

Sub-pathway: S-adenosyl-L-methionine from L-methionine
Step 1 of 1: methionine adenosyltransferase (EC 2.5.1.6). Genes: metK (Desgi_4344, R4KPY3)
  L-methionine + ATP + H2O = S-adenosyl-L-methionine + phosphate + diphosphate [RHEA:21080]

Pathway: S-adenosyl-L-methionine biosynthesis (amino-acid biosynthesis) in Desulfoscipio gibsoniae DSM 7213.
